Organism: Nitrosomonas marina. Proteins placed by automatic annotation (unreviewed entries).

Sub-pathway: protein N(6)-(lipoyl)lysine from octanoyl-[acyl-carrier-protein]
Step 1 of 2: lipoyl(octanoyl) transferase (EC 2.3.1.181). Genes: lipB (SAMN05216326_11747, A0A1I0D127)
  octanoyl-[ACP] + L-lysyl-[protein] = N(6)-octanoyl-L-lysyl-[protein] + holo-[ACP] + H(+) [RHEA:17665]
Step 2 of 2: lipoyl synthase (EC 2.8.1.8). Genes: lipA (SAMN05216326_11748, A0A1I0D1J2)
  [[Fe-S] cluster scaffold protein carrying a second [4Fe-4S](2+) cluster] + N(6)-octanoyl-L-lysyl-[protein] + 2 oxidized [2Fe-2S]-[ferredoxin] + 2 S-adenosyl-L-methionine + 4 H(+) = [[Fe-S] cluster scaffold protein] + N(6)-[(R)-dihydrolipoyl]-L-lysyl-[protein] + 4 Fe(3+) + 2 hydrogen sulfide + 2 5'-deoxyadenosine + 2 L-methionine + 2 reduced [2Fe-2S]-[ferredoxin] [RHEA:16585]

Pathway: protein lipoylation via endogenous pathway (protein modification) in Nitrosomonas marina.
